MapMan bin: Amino acid metabolism > degradation > arginine
Species: Punica granatum
Database: MapMan bin assignment (PLAZA 5.0)
Identifier: 4.2.1
Parent bin: Amino acid metabolism > degradation
Child terms with annotated genes: Amino acid metabolism > degradation > arginine > arginase (1); Amino acid metabolism > degradation > arginine > urease (1); Amino acid metabolism > degradation > arginine > urease accessory protein activities (3)

Amino acid metabolism > degradation > arginine > arginase (1):
- PGR042G0702

Amino acid metabolism > degradation > arginine > urease (1):
PGR102G0567

Amino acid metabolism > degradation > arginine > urease accessory protein activities (3):
- PGR102G1558
- PGR042G3684
- PGR004G2427
